Pathway: Ribosome - Hyphomicrobium nitrativorans
KEGG pathway hni03010
Organism: Hyphomicrobium nitrativorans (Prokaryotes > Bacteria > Alphaproteobacteria > Hyphomicrobium)
Genes are placed on KEGG's reference pathway by orthology. The organism may not use every step.
Class: Genetic Information Processing > Translation

[Genes]
- W911_03260: 16S ribosomal RNA [K01977]
- W911_03275: 23S ribosomal RNA [K01980]
- W911_03280: 5S ribosomal RNA [K01985]
- W911_17240: 30S ribosomal protein S1 [K02945]
- W911_14055: 30S ribosomal protein S3 [K02982]
- W911_11740: 30S ribosomal protein S4 [K02986]
- W911_14000: 30S ribosomal protein S5 [K02988]
- W911_14105: 30S ribosomal protein S7 [K02992]
- W911_14015: 30S ribosomal protein S8 [K02994]
- W911_14750: 30S ribosomal protein S9 [K02996]
- rpsJ (W911_14090): 30S ribosomal protein S10 [K02946]
- W911_13970: 30S ribosomal protein S11 [K02948]
- W911_14110: 30S ribosomal protein S12 [K02950]
- W911_13975: 30S ribosomal protein S13 [K02952]
- W911_14020: 30S ribosomal protein S14 [K02954]
- W911_07645: 30S ribosomal protein S15 [K02956]
- W911_02040: 30S ribosomal protein S16 [K02959]
- W911_14040: 30S ribosomal protein S17 [K02961]
- W911_11335: 30S ribosomal protein S18 [K02963]
- W911_14065: 30S ribosomal protein S19 [K02965]
- W911_00895: 30S ribosomal protein S20 [K02968]
- W911_10690: 30S ribosomal protein S21 [K02970]
- W911_14180: 50S ribosomal protein L1 [K02863]
- rplB (W911_14070): 50S ribosomal protein L2 [K02886]
- W911_14085: 50S ribosomal protein L3 [K02906]
- W911_14080: 50S ribosomal protein L4 [K02926]
- W911_14025: 50S ribosomal protein L5 [K02931]
- W911_14010: 50S ribosomal protein L6 [K02933]
- W911_11345: 50S ribosomal protein L9 [K02939]
- W911_14175: 50S ribosomal protein L10 [K02864]
- W911_14185: 50S ribosomal protein L11 [K02867]
- W911_14170: 50S ribosomal protein L7 [K02935]
- W911_14745: 50S ribosomal protein L13 [K02871]
- W911_14035: 50S ribosomal protein L14 [K02874]
- W911_13990: 50S ribosomal protein L15 [K02876]
- W911_14050: 50S ribosomal protein L16 [K02878]
- W911_13960: 50S ribosomal protein L17 [K02879]
- W911_14005: 50S ribosomal protein L18 [K02881]
- W911_05625: 50S ribosomal protein L19 [K02884]
- rplT (W911_03370): 50S ribosomal protein L20 [K02887]
- W911_15870: 50S ribosomal protein L21 [K02888]
- W911_14060: 50S ribosomal protein L22 [K02890]
- W911_14075: 50S ribosomal protein L23 [K02892]
- W911_14030: 50S ribosomal protein L24 [K02895]
- W911_17340: 50S ribosomal protein L25 [K02897]
- W911_15875: 50S ribosomal protein L27 [K02899]
- W911_01660: 50S ribosomal protein L28 [K02902]
- W911_14045: 50S ribosomal protein L29 [K02904]
- W911_13995: 50S ribosomal protein L30 [K02907]
- W911_09645: 50S ribosomal protein L31 [K02909]
- W911_02980: 50S ribosomal protein L32 [K02911]
- W911_10200: 50S ribosomal protein L33 [K02913]
- W911_02695: 50S ribosomal protein L34 [K02914]
- W911_03365: 50S ribosomal protein L35 [K02916]
- W911_15335: 50S ribosomal protein L36 [K02919]
